MapMan bin: Protein homeostasis > ubiquitin-proteasome system > 26S proteasome > 20S core particle > beta-type components
Species: Amborella trichopoda
Database: MapMan bin assignment (PLAZA 5.0)
Identifier: 19.2.5.1.2
Parent bin: Protein homeostasis > ubiquitin-proteasome system > 26S proteasome > 20S core particle
Child terms with annotated genes: Protein homeostasis > ubiquitin-proteasome system > 26S proteasome > 20S core particle > beta-type components > component beta type-1 (1); Protein homeostasis > ubiquitin-proteasome system > 26S proteasome > 20S core particle > beta-type components > component beta type-2 (1); Protein homeostasis > ubiquitin-proteasome system > 26S proteasome > 20S core particle > beta-type components > component beta type-3 (1); Protein homeostasis > ubiquitin-proteasome system > 26S proteasome > 20S core particle > beta-type components > component beta type-4 (2); Protein homeostasis > ubiquitin-proteasome system > 26S proteasome > 20S core particle > beta-type components > component beta type-5 (1); Protein homeostasis > ubiquitin-proteasome system > 26S proteasome > 20S core particle > beta-type components > component beta type-6 (1); Protein homeostasis > ubiquitin-proteasome system > 26S proteasome > 20S core particle > beta-type components > component beta type-7 (1)

Protein homeostasis > ubiquitin-proteasome system > 26S proteasome > 20S core particle > beta-type components > component beta type-1 (1):
ATR0626G170

Protein homeostasis > ubiquitin-proteasome system > 26S proteasome > 20S core particle > beta-type components > component beta type-2 (1):
ATR1149G082

Protein homeostasis > ubiquitin-proteasome system > 26S proteasome > 20S core particle > beta-type components > component beta type-3 (1):
ATR0665G267

Protein homeostasis > ubiquitin-proteasome system > 26S proteasome > 20S core particle > beta-type components > component beta type-4 (2):
ATR0665G219 ATR0665G448

Protein homeostasis > ubiquitin-proteasome system > 26S proteasome > 20S core particle > beta-type components > component beta type-5 (1):
- ATR1120G105

Protein homeostasis > ubiquitin-proteasome system > 26S proteasome > 20S core particle > beta-type components > component beta type-6 (1):
- ATR0712G143

Protein homeostasis > ubiquitin-proteasome system > 26S proteasome > 20S core particle > beta-type components > component beta type-7 (1):
- ATR0810G122
